One subsystem of phaeogem Pelvetia canaliculata, a genome-scale metabolic model of Pelvetia canaliculata: 3 reactions and 6 genes.

- 2-oxoglutarate + dTDP-viosamine ⇌ L-glutamate + dTDP-4-dehydro-6-deoxy-α-D-glucopyranose in the cytosol. dTDP-4-amino-4,6-dideoxy-D-glucose:2-oxoglutarate aminotransferase, encoded by P_canaliculata_contig98204_23920_1.
- dTTP + α-D-glucopyranose 1-phosphate + H+ → dTDP-α-D-glucose + diphosphate in the cytosol. dTTP:alpha-D-glucose-1-phosphate thymidylyltransferase, encoded by (P_canaliculata_contig103943_542_1) or (P_canaliculata_contig88505_22713_1).
- dTDP-α-D-glucose → dTDP-4-dehydro-6-deoxy-α-D-glucopyranose + H2O in the cytosol. dTDPglucose 4,6-hydro-lyase, encoded by (P_canaliculata_contig28120_12964_1) or (P_canaliculata_contig8536_22336_1) or (P_canaliculata_contig3514_14744_1).

Subsystem: dTDP-N-acetylviosamine biosynthesis